One subsystem of AGORA2 Vibrio cholerae A1552, a genome-scale metabolic model of Vibrio cholerae A1552, version 2.01: 279 reactions (part 2 of 2).

137. Glycyl-L-tyrosine transport via ABC system, periplasmatic
   ATP [cytosol] + Glycyl-L-tyrosine [periplasm] + Water [cytosol] => ADP [cytosol] + Glycyl-L-tyrosine [cytosol] + proton [cytosol] + hydrogenphosphate [cytosol]

138. GlcNAc-alpha-1,4-Core 1 diffusion extracellular to periplasm
   GlcNAc-alpha-1,4-Core 1 [extracellular space] <=> GlcNAc-alpha-1,4-Core 1 [periplasm]

139. GlcNAc-alpha-1,4-Core 2 diffusion extracellular to periplasm
   GlcNAc-alpha-1,4-Core 2 [extracellular space] <=> GlcNAc-alpha-1,4-Core 2 [periplasm]

140. Water diffusion extracellular to periplasm
   Water [extracellular space] <=> Water [periplasm]

141. H2O Transport via Diffusion, periplasmatic
   Water [periplasm] <=> Water [cytosol]

142. Hexadecanoate (n-C16:0) diffusion extracellular to periplasm
   Hexadecanoate (n-C16:0) [extracellular space] <=> Hexadecanoate (n-C16:0) [periplasm]

143. Hexadecanoate transport via proton symport, periplasmatic
   proton [periplasm] + Hexadecanoate (n-C16:0) [periplasm] => proton [cytosol] + Hexadecanoate (n-C16:0) [cytosol]

144. Mercury (Hg+2) ABC transporter, periplasmatic
   ATP [cytosol] + Water [cytosol] + Hg2+ [cytosol] => ADP [cytosol] + proton [cytosol] + Hg2+ [periplasm] + hydrogenphosphate [cytosol]

145. Hg2+ diffusion extracellular to periplasm
   Hg2+ [extracellular space] <=> Hg2+ [periplasm]

146. Hypoxanthine diffusion extracellular to periplasm
   Hypoxanthine [extracellular space] <=> Hypoxanthine [periplasm]

147. Hypoxanthine Transport, periplasmatic
   Hypoxanthine [periplasm] <=> Hypoxanthine [cytosol]

148. proton diffusion extracellular to periplasm
   proton [extracellular space] <=> proton [periplasm]

149. L-isoleucine diffusion extracellular to periplasm
   L-isoleucine [extracellular space] <=> L-isoleucine [periplasm]

150. L-isoleucine reversible transport via proton symport, periplasmatic
   proton [periplasm] + L-isoleucine [periplasm] <=> proton [cytosol] + L-isoleucine [cytosol]

151. Indole diffusion extracellular to periplasm
   Indole [extracellular space] <=> Indole [periplasm]

152. Indole transport via proton symport, reversible, periplasmatic
   proton [periplasm] + Indole [periplasm] <=> proton [cytosol] + Indole [cytosol]

153. potassium diffusion extracellular to periplasm
   potassium [extracellular space] <=> potassium [periplasm]

154. potassium transport via uniport reversible (facilitated diffusion), periplasmatic
   potassium [periplasm] <=> potassium [cytosol]

155. potassium proton antiporter irreversible, periplasmatic
   proton [periplasm] + potassium [cytosol] => proton [cytosol] + potassium [periplasm]

156. D-lactate diffusion extracellular to periplasm
   D-lactate [extracellular space] <=> D-lactate [periplasm]

157. D-Lactate Transport via Proton Symport, periplasmatic
   proton [periplasm] + D-lactate [periplasm] <=> proton [cytosol] + D-lactate [cytosol]

158. L-lactate diffusion extracellular to periplasm
   L-lactate [extracellular space] <=> L-lactate [periplasm]

159. L-Lactate Reversible Transport via Proton Symport, periplasmatic
   proton [periplasm] + L-lactate [periplasm] <=> proton [cytosol] + L-lactate [cytosol]

160. L-leucine diffusion extracellular to periplasm
   L-leucine [extracellular space] <=> L-leucine [periplasm]

161. L-leucine reversible transport via proton symport, periplasmatic
   proton [periplasm] + L-leucine [periplasm] <=> proton [cytosol] + L-leucine [cytosol]

162. Maltohexaose diffusion extracellular to periplasm
   Maltohexaose [extracellular space] <=> Maltohexaose [periplasm]

163. maltohexaose transport via ABC system, periplasmatic
   ATP [cytosol] + Water [cytosol] + Maltohexaose [periplasm] => ADP [cytosol] + proton [cytosol] + Maltohexaose [cytosol] + hydrogenphosphate [cytosol]

164. maltotriose diffusion extracellular to periplasm
   maltotriose [extracellular space] <=> maltotriose [periplasm]

165. Maltotriose transport via ABC system, periplasmatic, EC 3.6.3
   ATP [cytosol] + Water [cytosol] + maltotriose [periplasm] => ADP [cytosol] + proton [cytosol] + maltotriose [cytosol] + hydrogenphosphate [cytosol]

166. Maltose diffusion extracellular to periplasm
   Maltose [extracellular space] <=> Maltose [periplasm]

167. maltose transport via ABC system, periplasmatic, EC 3.6.3.19
   ATP [cytosol] + Water [cytosol] + Maltose [periplasm] => ADP [cytosol] + proton [cytosol] + Maltose [cytosol] + hydrogenphosphate [cytosol]

168. maltose transport via PEP:Pyr PTS, periplasmatic
   Maltose [periplasm] + Phosphoenolpyruvate [cytosol] => Maltose 6-phosphate [cytosol] + Pyruvate [cytosol]

169. (S)-malate(2-) diffusion extracellular to periplasm
   L-malate [extracellular space] <=> L-malate [periplasm]

170. L-malate reversible transport via proton symport, periplasmatic
   proton [periplasm] + L-malate [periplasm] <=> proton [cytosol] + L-malate [cytosol]

171. mannotriose (beta-1,4) diffusion extracellular to periplasm
   mannotriose (beta-1,4) [extracellular space] <=> mannotriose (beta-1,4) [periplasm]

172. mannotriose transport via ABC transporter, periplasmatic
   ATP [cytosol] + Water [cytosol] + mannotriose (beta-1,4) [periplasm] => ADP [cytosol] + proton [cytosol] + mannotriose (beta-1,4) [cytosol] + hydrogenphosphate [cytosol]

173. D-Mannose diffusion extracellular to periplasm
   D-Mannose [extracellular space] <=> D-Mannose [periplasm]

174. D-mannose transport via PEP:Pyr PTS, periplasmatic
   D-Mannose [periplasm] + Phosphoenolpyruvate [cytosol] => D-Mannose 6-phosphate [cytosol] + Pyruvate [cytosol]

175. L-methionyl-L-alanine diffusion extracellular to periplasm
   L-methionyl-L-alanine [extracellular space] <=> L-methionyl-L-alanine [periplasm]

176. L-methionyl-L-alanine transport via ABC system, periplasmatic
   ATP [cytosol] + Water [cytosol] + L-methionyl-L-alanine [periplasm] => ADP [cytosol] + proton [cytosol] + L-methionyl-L-alanine [cytosol] + hydrogenphosphate [cytosol]

177. L-methionine-R-sulfoxide diffusion extracellular to periplasm
   L-methionine-R-sulfoxide [extracellular space] <=> L-methionine-R-sulfoxide [periplasm]

178. L-methionine R-oxide transport via ABC system, periplasmatic
   ATP [cytosol] + Water [cytosol] + L-methionine-R-sulfoxide [periplasm] => ADP [cytosol] + proton [cytosol] + L-methionine-R-sulfoxide [cytosol] + hydrogenphosphate [cytosol]

179. L-Methionine Sulfoxide diffusion extracellular to periplasm
   L-Methionine Sulfoxide [extracellular space] <=> L-Methionine Sulfoxide [periplasm]

180. L-methionine S-oxide transport via ABC system, periplasmatic
   ATP [cytosol] + Water [cytosol] + L-Methionine Sulfoxide [periplasm] => ADP [cytosol] + proton [cytosol] + L-Methionine Sulfoxide [cytosol] + hydrogenphosphate [cytosol]

181. D-Methionine diffusion extracellular to periplasm
   D-Methionine [extracellular space] <=> D-Methionine [periplasm]

182. D-methionine transport via ABC system, periplasmatic
   ATP [cytosol] + Water [cytosol] + D-Methionine [periplasm] => ADP [cytosol] + proton [cytosol] + D-Methionine [cytosol] + hydrogenphosphate [cytosol]

183. L-methionine diffusion extracellular to periplasm
   L-methionine [extracellular space] <=> L-methionine [periplasm]

184. L-methionine transport via ABC system, periplasmatic
   ATP [cytosol] + Water [cytosol] + L-methionine [periplasm] => ADP [cytosol] + proton [cytosol] + L-methionine [cytosol] + hydrogenphosphate [cytosol]

185. magnesium diffusion extracellular to periplasm
   magnesium [extracellular space] <=> magnesium [periplasm]

186. magnesium transport via ABC system, periplasmatic
   ATP [cytosol] + Water [cytosol] + magnesium [periplasm] => ADP [cytosol] + proton [cytosol] + magnesium [cytosol] + hydrogenphosphate [cytosol]

187. magnesium transport in/out via permease (no H+), periplasmatic
   magnesium [cytosol] <=> magnesium [periplasm]

188. Mn2+ diffusion extracellular to periplasm
   Mn2+ [extracellular space] <=> Mn2+ [periplasm]

189. manganese transport in via proton symport, periplasmatic
   proton [periplasm] + Mn2+ [periplasm] => proton [cytosol] + Mn2+ [cytosol]

190. D-Mannitol diffusion extracellular to periplasm
   D-Mannitol [extracellular space] <=> D-Mannitol [periplasm]

191. mannitol transport via PEP:Pyr PTS, periplasmatic
   D-Mannitol [periplasm] + Phosphoenolpyruvate [cytosol] => D-Mannitol 1-phosphate [cytosol] + Pyruvate [cytosol]

192. Sodium diffusion extracellular to periplasm
   Sodium [extracellular space] <=> Sodium [periplasm]

193. Sodium Proton Antiporter (H:Na Is 1:1), periplasmatic
   proton [periplasm] + Sodium [cytosol] <=> proton [cytosol] + Sodium [periplasm]

194. Transport of Ammonium ion, periplasmatic
   Ammonium [periplasm] <=> Ammonium [cytosol]

195. Ammonium diffusion extracellular to periplasm
   Ammonium [extracellular space] <=> Ammonium [periplasm]

196. NMN diffusion extracellular to periplasm
   NMN [extracellular space] <=> NMN [periplasm]

197. NMN permease, periplasmatic
   NMN [periplasm] => NMN [cytosol]

198. Nitrate diffusion extracellular to periplasm
   Nitrate [extracellular space] <=> Nitrate [periplasm]

199. nitrate transport via ABC system, periplasmatic, EC 3.6.3.26
   ATP [cytosol] + Water [cytosol] + Nitrate [periplasm] => ADP [cytosol] + proton [cytosol] + Nitrate [cytosol] + hydrogenphosphate [cytosol]

200. O2 transport in via diffusion, periplasmatic
   O2 [periplasm] => O2 [cytosol]

201. O2 diffusion extracellular to periplasm
   O2 [extracellular space] <=> O2 [periplasm]

202. octadecanoate (n-C18:0) diffusion extracellular to periplasm
   octadecanoate (n-C18:0) [extracellular space] <=> octadecanoate (n-C18:0) [periplasm]

203. Octadecanoate transport via proton symport, periplasmatic
   proton [periplasm] + octadecanoate (n-C18:0) [periplasm] => proton [cytosol] + octadecanoate (n-C18:0) [cytosol]

204. Oxalate secretion by diffusion, periplasmatic
   oxalate(2-) [cytosol] => oxalate(2-) [periplasm]

205. oxalate(2-) diffusion extracellular to periplasm
   oxalate(2-) [extracellular space] <=> oxalate(2-) [periplasm]

206. Lead diffusion extracellular to periplasm
   Lead [extracellular space] <=> Lead [periplasm]

207. Lead (Pb+2) ABC transporter, periplasmatic
   ATP [cytosol] + Water [cytosol] + Lead [cytosol] => ADP [cytosol] + proton [cytosol] + Lead [periplasm] + hydrogenphosphate [cytosol]

208. Protoheme diffusion extracellular to periplasm
   Protoheme [extracellular space] <=> Protoheme [periplasm]

209. Heme transport via ABC system, periplasmatic
   ATP [cytosol] + Water [cytosol] + Protoheme [periplasm] => ADP [cytosol] + proton [cytosol] + Protoheme [cytosol] + hydrogenphosphate [cytosol]

210. L-phenylalanine diffusion extracellular to periplasm
   L-phenylalanine [extracellular space] <=> L-phenylalanine [periplasm]

211. L-phenylalanine reversible transport via proton symport, periplasmatic
   proton [periplasm] + L-phenylalanine [periplasm] <=> proton [cytosol] + L-phenylalanine [cytosol]

212. phosphate transport via ABC system, periplasmatic
   ATP [cytosol] + Water [cytosol] + hydrogenphosphate [periplasm] => ADP [cytosol] + proton [cytosol] + 2 hydrogenphosphate [cytosol]

213. PIt6b irreversible, periplasmatic
   proton [periplasm] + hydrogenphosphate [periplasm] => proton [cytosol] + hydrogenphosphate [cytosol]

214. PIt7ir, periplasmatic
   3 Sodium [periplasm] + hydrogenphosphate [periplasm] => 3 Sodium [cytosol] + hydrogenphosphate [cytosol]

215. hydrogenphosphate diffusion extracellular to periplasm
   hydrogenphosphate [extracellular space] <=> hydrogenphosphate [periplasm]

216. Propionate transport via proton symport reversible, periplasmatic
   proton [cytosol] + Propionate [cytosol] <=> proton [periplasm] + Propionate [periplasm]

217. propionate diffusion extracellular to periplasm
   Propionate [extracellular space] <=> Propionate [periplasm]

218. Diphosphate export via proton symport, periplasmatic
   proton [cytosol] + Diphosphate [cytosol] => proton [periplasm] + Diphosphate [periplasm]

219. Diphosphate diffusion extracellular to periplasm
   Diphosphate [extracellular space] <=> Diphosphate [periplasm]

220. Phenylpropanoate diffusion extracellular to periplasm
   Phenylpropanoate [extracellular space] <=> Phenylpropanoate [periplasm]

221. 3-phenylpropionate transport via proton symport, reversible, periplasmatic
   proton [periplasm] + Phenylpropanoate [periplasm] <=> proton [cytosol] + Phenylpropanoate [cytosol]

222. L-proline diffusion extracellular to periplasm
   L-proline [extracellular space] <=> L-proline [periplasm]

223. L-Proline Reversible Transport via Proton Symport, periplasmatic
   proton [periplasm] + L-proline [periplasm] <=> proton [cytosol] + L-proline [cytosol]

224. Na+/Proline-L Symporter, periplasmatic
   Sodium [periplasm] + L-proline [periplasm] => Sodium [cytosol] + L-proline [cytosol]

225. Putrescine diffusion extracellular to periplasm
   Putrescine [extracellular space] <=> Putrescine [periplasm]

226. Putrescine-ABC transport, periplasmatic, EC 3.6.3.31
   ATP [cytosol] + Water [cytosol] + Putrescine [periplasm] => ADP [cytosol] + proton [cytosol] + hydrogenphosphate [cytosol] + Putrescine [cytosol]

227. putrescine transport in via proton symport, periplasmatic
   proton [periplasm] + Putrescine [periplasm] => proton [cytosol] + Putrescine [cytosol]

228. pyruvate diffusion extracellular to periplasm
   Pyruvate [extracellular space] <=> Pyruvate [periplasm]

229. Riboflavin diffusion extracellular to periplasm
   Riboflavin [extracellular space] <=> Riboflavin [periplasm]

230. riboflavin transport in via proton symport reversible, periplasmatic
   proton [periplasm] + Riboflavin [periplasm] <=> proton [cytosol] + Riboflavin [cytosol]

231. D-ribose diffusion extracellular to periplasm
   D-ribose [extracellular space] <=> D-ribose [periplasm]

232. D-ribose transport via ABC system, periplasmatic, EC 3.6.3.17
   ATP [cytosol] + Water [cytosol] + D-ribose [periplasm] => ADP [cytosol] + proton [cytosol] + hydrogenphosphate [cytosol] + D-ribose [cytosol]

233. D-ribose transport out via ABC system, periplasmatic
   ATP [cytosol] + Water [cytosol] + D-ribose [cytosol] => ADP [cytosol] + proton [cytosol] + hydrogenphosphate [cytosol] + D-ribose [periplasm]

234. Salicin diffusion extracellular to periplasm
   Salicin [extracellular space] <=> Salicin [periplasm]

235. salicin transport via PEP:Pyr PTS, periplasmatic
   Phosphoenolpyruvate [cytosol] + Salicin [periplasm] => Pyruvate [cytosol] + Salicin 6-phosphate [cytosol]

236. D-glucitol diffusion extracellular to periplasm
   D-glucitol [extracellular space] <=> D-glucitol [periplasm]

237. D sorbitol transport via PEPPyr PTS, periplasmatic
   Phosphoenolpyruvate [cytosol] + D-glucitol [periplasm] => Pyruvate [cytosol] + D-Sorbitol 6-phosphate [cytosol]

238. L-serine diffusion extracellular to periplasm
   L-serine [extracellular space] <=> L-serine [periplasm]

239. L-serine reversible transport via proton symport, periplasmatic
   proton [periplasm] + L-serine [periplasm] <=> proton [cytosol] + L-serine [cytosol]

240. protein-linked serine or threonine residue (O-glycosylation site) diffusion extracellular to periplasm
   protein-linked serine or threonine residue (O-glycosylation site) [extracellular space] <=> protein-linked serine or threonine residue (O-glycosylation site) [periplasm]

241. Siroheme diffusion extracellular to periplasm
   Siroheme [extracellular space] <=> Siroheme [periplasm]

242. Siroheme transport via ABC system, periplasmatic
   ATP [cytosol] + Water [cytosol] + Siroheme [periplasm] => ADP [cytosol] + proton [cytosol] + hydrogenphosphate [cytosol] + Siroheme [cytosol]

243. sulfate diffusion extracellular to periplasm
   sulfate [extracellular space] <=> sulfate [periplasm]

244. sulfate transport in via proton symport, periplasmatic
   proton [periplasm] + sulfate [periplasm] <=> proton [cytosol] + sulfate [cytosol]

245. sulfate transport via ABC system, periplasmatic, EC 3.6.3.25
   ATP [cytosol] + Water [cytosol] + sulfate [periplasm] => ADP [cytosol] + proton [cytosol] + hydrogenphosphate [cytosol] + sulfate [cytosol]

246. Spermidine diffusion extracellular to periplasm
   Spermidine [extracellular space] <=> Spermidine [periplasm]

247. spermidine transport via ABC system, periplasmatic, EC 3.6.3.31
   ATP [cytosol] + Water [cytosol] + Spermidine [periplasm] => ADP [cytosol] + proton [cytosol] + hydrogenphosphate [cytosol] + Spermidine [cytosol]

248. sialyl-Tn antigen diffusion extracellular to periplasm
   sialyl-Tn antigen [extracellular space] <=> sialyl-Tn antigen [periplasm]

249. sialyl-T antigen diffusion extracellular to periplasm
   sialyl-T antigen [extracellular space] <=> sialyl-T antigen [periplasm]

250. Succinate diffusion extracellular to periplasm
   Succinate [extracellular space] <=> Succinate [periplasm]

251. succinate transport via proton symport, periplasmatic
   proton [periplasm] + Succinate [periplasm] <=> proton [cytosol] + Succinate [cytosol]

252. Sucrose diffusion extracellular to periplasm
   Sucrose [extracellular space] <=> Sucrose [periplasm]

253. sucrose transport via PEP:Pyr PTS, periplasmatic
   Phosphoenolpyruvate [cytosol] + Sucrose [periplasm] => Pyruvate [cytosol] + Sucrose 6-phosphate [cytosol]

254. Taurine diffusion extracellular to periplasm
   Taurine [extracellular space] <=> Taurine [periplasm]

255. taurine transport via ABC system, periplasmatic, EC 3.6.3.36
   ATP [cytosol] + Water [cytosol] + Taurine [periplasm] => ADP [cytosol] + proton [cytosol] + hydrogenphosphate [cytosol] + Taurine [cytosol]

256. Thiamin diffusion extracellular to periplasm
   Thiamin [extracellular space] <=> Thiamin [periplasm]

257. thiamine transport via ABC system, periplasmatic
   ATP [cytosol] + Water [cytosol] + Thiamin [periplasm] => ADP [cytosol] + proton [cytosol] + hydrogenphosphate [cytosol] + Thiamin [cytosol]

258. Trimethylamine N-oxide diffusion extracellular to periplasm
   Trimethylamine N-oxide [extracellular space] <=> Trimethylamine N-oxide [periplasm]

259. trimethylamine diffusion extracellular to periplasm
   trimethylamine [extracellular space] <=> trimethylamine [periplasm]

260. Tn antigen diffusion extracellular to periplasm
   Tn antigen [extracellular space] <=> Tn antigen [periplasm]

261. Trehalose diffusion extracellular to periplasm
   Trehalose [extracellular space] <=> Trehalose [periplasm]

262. trehalose transport via PEP:Pyr PTS, periplasmatic, EC 2.7.1.69
   Phosphoenolpyruvate [cytosol] + Trehalose [periplasm] => Pyruvate [cytosol] + alpha,alpha-Trehalose 6-phosphate [cytosol]

263. L-tryptophan diffusion extracellular to periplasm
   L-tryptophan [extracellular space] <=> L-tryptophan [periplasm]

264. L-tryptophan reversible transport via proton symport, periplasmatic
   proton [periplasm] + L-tryptophan [periplasm] <=> proton [cytosol] + L-tryptophan [cytosol]

265. thiosulfate(2-) diffusion extracellular to periplasm
   thiosulfate(2-) [extracellular space] <=> thiosulfate(2-) [periplasm]

266. thiosulfate transport via ABC system, periplasmatic, EC 3.6.3.25
   ATP [cytosol] + Water [cytosol] + thiosulfate(2-) [periplasm] => ADP [cytosol] + proton [cytosol] + hydrogenphosphate [cytosol] + thiosulfate(2-) [cytosol]

267. tetradecanoate (n-C14:0) diffusion extracellular to periplasm
   tetradecanoate (n-C14:0) [extracellular space] <=> tetradecanoate (n-C14:0) [periplasm]

268. Tetradecanoate transport via proton symport, periplasmatic
   proton [periplasm] + tetradecanoate (n-C14:0) [periplasm] => proton [cytosol] + tetradecanoate (n-C14:0) [cytosol]

269. L-tyrosine diffusion extracellular to periplasm
   L-tyrosine [extracellular space] <=> L-tyrosine [periplasm]

270. L-tyrosine reversible transport via proton symport, periplasmatic
   proton [periplasm] + L-tyrosine [periplasm] <=> proton [cytosol] + L-tyrosine [cytosol]

271. T antigen (core 1) diffusion extracellular to periplasm
   T antigen (core 1) [extracellular space] <=> T antigen (core 1) [periplasm]

272. uracil diffusion extracellular to periplasm
   uracil [extracellular space] <=> uracil [periplasm]

273. uracil transport in via proton symport, periplasmatic
   proton [periplasm] + uracil [periplasm] => proton [cytosol] + uracil [cytosol]

274. L-valine diffusion extracellular to periplasm
   L-valine [extracellular space] <=> L-valine [periplasm]

275. L-valine reversible transport via proton symport, periplasmatic
   proton [periplasm] + L-valine [periplasm] <=> proton [cytosol] + L-valine [cytosol]

276. Xanthine diffusion extracellular to periplasm
   Xanthine [extracellular space] <=> Xanthine [periplasm]

277. xanthine transport in via proton symport, periplasmatic
   proton [periplasm] + Xanthine [periplasm] => proton [cytosol] + Xanthine [cytosol]

278. Zinc diffusion extracellular to periplasm
   Zinc [extracellular space] <=> Zinc [periplasm]

279. zinc transport via ABC system, periplasmatic, EC 3.6.3.5
   ATP [cytosol] + Water [cytosol] + Zinc [periplasm] => ADP [cytosol] + proton [cytosol] + hydrogenphosphate [cytosol] + Zinc [cytosol]

Subsystem: Transport, periplasmatic